Lanosterol biosynthesis in Conidiobolus coronatus NRRL 28638

Class: Terpene metabolism. Proteins placed by automatic annotation (unreviewed entries).

Sub-pathway: lanosterol from farnesyl diphosphate
Step 1 of 3: squalene synthase (EC 2.5.1.21). Genes: CONCODRAFT_18765 (A0A137P1B3)
  2 (2E,6E)-farnesyl diphosphate + NADPH + H(+) = squalene + 2 diphosphate + NADP(+) [RHEA:32295]
  2 (2E,6E)-farnesyl diphosphate + NADH + H(+) = squalene + 2 diphosphate + NAD(+) [RHEA:32299]
Step 2 of 3: squalene monooxygenase (EC 1.14.14.17). Genes: CONCODRAFT_7871 (A0A137P3P6)
  squalene + reduced [NADPH--hemoprotein reductase] + O2 = (S)-2,3-epoxysqualene + oxidized [NADPH--hemoprotein reductase] + H2O + H(+) [RHEA:25282]
